Pathway: Biosynthesis of unsaturated fatty acids - Pseudomonas salmasensis
KEGG pathway psam01040
Organism: Pseudomonas salmasensis (Prokaryotes > Bacteria > other Gammaproteobacteria > Pseudomonas)
Projected from a reference pathway through KEGG orthologs, so not all of it need apply to this organism.
Only part of this genome's gene assignments is listed here.
Class: Metabolism > Lipid metabolism

Reactions:
- (6Z,9Z,12Z,15Z,18Z,21Z)-Tetracosahexaenoyl-CoA => (2E,6Z,9Z,12Z,15Z,18Z,21Z)-Tetracosaheptaenoyl-CoA. (6Z,9Z,12Z,15Z,18Z,21Z)-Tetracosahexaenoyl-CoA + Oxygen <=> (2E,6Z,9Z,12Z,15Z,18Z,21Z)-Tetracosaheptaenoyl-CoA + Hydrogen peroxide (R07934, EC 1.3.3.6). Catalysed by acyl-CoA oxidase: HU731_001890.
- (6Z,9Z,12Z,15Z,18Z)-Tetracosapentaenoyl-CoA => (2E,6Z,9Z,12Z,15Z,18Z)-Tetracosahexaenoyl-CoA. (6Z,9Z,12Z,15Z,18Z)-Tetracosapentaenoyl-CoA + Oxygen <=> (2E,6Z,9Z,12Z,15Z,18Z)-Tetracosahexaenoyl-CoA + Hydrogen peroxide (R07950, EC 1.3.3.6). Catalysed by acyl-CoA oxidase: HU731_001890.
- Palmitoyl-CoA => Hexadecanoic acid. Palmitoyl-CoA + H2O <=> CoA + Hexadecanoic acid (R01274, EC 3.1.2.2, 3.1.2.20, 3.1.2.-). Catalysed by acyl-CoA thioesterase I: HU731_024455; acyl-CoA thioesterase II: tesB (HU731_011935); acyl-CoA thioesterase: HU731_015550.
- Stearoyl-CoA => Oleoyl-CoA. Stearoyl-CoA + 2 Ferrocytochrome b5 + Oxygen + 2 H+ <=> Oleoyl-CoA + 2 Ferricytochrome b5 + 2 H2O (R02222, EC 1.14.19.1). Catalysed by stearoyl-CoA desaturase (Delta-9 desaturase): HU731_017080.
- Palmitoyl-CoA => Palmitoleoyl-CoA. Palmitoyl-CoA + 2 Ferrocytochrome b5 + Oxygen + 2 H+ <=> Palmitoleoyl-CoA + 2 Ferricytochrome b5 + 2 H2O (R12173, EC 1.14.19.1). Catalysed by stearoyl-CoA desaturase (Delta-9 desaturase): HU731_017080.
